Regulon: Thecc1EG042784 targets (part 3 of 4)
Species: Theobroma cacao
Database: PlantRegMap
Method: promoter scan with the factor's binding motif, no further support

Genes with the motif in their promoter, continued:
Thecc1EG016445 Thecc1EG002450 Thecc1EG020356 Thecc1EG029207 Thecc1EG015170 Thecc1EG038160 Thecc1EG024872 Thecc1EG018023 Thecc1EG036048 Thecc1EG025129 Thecc1EG037597 Thecc1EG010477 Thecc1EG003863 Thecc1EG029628 Thecc1EG015868 Thecc1EG041271 Thecc1EG010431 Thecc1EG026201 Thecc1EG000354 Thecc1EG001020 Thecc1EG010603 Thecc1EG037085 Thecc1EG007789 Thecc1EG011390 Thecc1EG006336
Thecc1EG021007 Thecc1EG025807 Thecc1EG006540 Thecc1EG022521 Thecc1EG001525 Thecc1EG042786 Thecc1EG026718 Thecc1EG015338 Thecc1EG034604 Thecc1EG026159 Thecc1EG047035 Thecc1EG034443 Thecc1EG021417 Thecc1EG014268 Thecc1EG024511 Thecc1EG022768 Thecc1EG042475 Thecc1EG043490 Thecc1EG019232 Thecc1EG015787 Thecc1EG043926 Thecc1EG007692 Thecc1EG043349 Thecc1EG035012 Thecc1EG029433
Thecc1EG028311 Thecc1EG028696 Thecc1EG011575 Thecc1EG007386 Thecc1EG005351 Thecc1EG034378 Thecc1EG026829 Thecc1EG022495 Thecc1EG001025 Thecc1EG004785 Thecc1EG035747 Thecc1EG045319 Thecc1EG022844 Thecc1EG031374 Thecc1EG038889 Thecc1EG001986 Thecc1EG024709 Thecc1EG002186 Thecc1EG044263 Thecc1EG045217 Thecc1EG010313 Thecc1EG021704 Thecc1EG040687 Thecc1EG006185 Thecc1EG007481
Thecc1EG011764 Thecc1EG001430 Thecc1EG033990 Thecc1EG026029 Thecc1EG037433 Thecc1EG037472 Thecc1EG041467 Thecc1EG036185 Thecc1EG037587 Thecc1EG042135 Thecc1EG038892 Thecc1EG028876 Thecc1EG020609 Thecc1EG028688 Thecc1EG004486 Thecc1EG041389 Thecc1EG018868 Thecc1EG036377 Thecc1EG016273 Thecc1EG000340 Thecc1EG045596 Thecc1EG045377 Thecc1EG014771 Thecc1EG021827 Thecc1EG030153
Thecc1EG043355 Thecc1EG047027 Thecc1EG020083 Thecc1EG004813 Thecc1EG030262 Thecc1EG011372 Thecc1EG041423 Thecc1EG038944 Thecc1EG042897 Thecc1EG019851 Thecc1EG034646 Thecc1EG000961 Thecc1EG041454 Thecc1EG000773 Thecc1EG021788 Thecc1EG042275 Thecc1EG024098 Thecc1EG017498 Thecc1EG029887 Thecc1EG034136 Thecc1EG006792 Thecc1EG035130 Thecc1EG007423 Thecc1EG026145 Thecc1EG017384
Thecc1EG006046 Thecc1EG029049 Thecc1EG002688 Thecc1EG014907 Thecc1EG039439 Thecc1EG010843 Thecc1EG016565 Thecc1EG012026 Thecc1EG029105 Thecc1EG043210 Thecc1EG041493 Thecc1EG032445 Thecc1EG036931 Thecc1EG004087 Thecc1EG004734 Thecc1EG027084 Thecc1EG030653 Thecc1EG005157 Thecc1EG020395 Thecc1EG041159 Thecc1EG037055 Thecc1EG033815 Thecc1EG026227 Thecc1EG015025 Thecc1EG039591
Thecc1EG036498 Thecc1EG039457 Thecc1EG030287 Thecc1EG014167 Thecc1EG021074 Thecc1EG025007 Thecc1EG002685 Thecc1EG020141 Thecc1EG021699 Thecc1EG006548 Thecc1EG020901 Thecc1EG006524 Thecc1EG000810 Thecc1EG030503 Thecc1EG038846 Thecc1EG034767 Thecc1EG018717 Thecc1EG007149 Thecc1EG012126 Thecc1EG005557 Thecc1EG042989 Thecc1EG004640 Thecc1EG020232 Thecc1EG007803 Thecc1EG016220
Thecc1EG046168 Thecc1EG042622 Thecc1EG046766 Thecc1EG021153 Thecc1EG012062 Thecc1EG011633 Thecc1EG015383 Thecc1EG008601 Thecc1EG021823 Thecc1EG001039 Thecc1EG031998 Thecc1EG020392 Thecc1EG022027 Thecc1EG009575 Thecc1EG000258 Thecc1EG029632 Thecc1EG031576 Thecc1EG036861 Thecc1EG040778 Thecc1EG045664 Thecc1EG020687 Thecc1EG029320 Thecc1EG042004 Thecc1EG026444 Thecc1EG016124
Thecc1EG037829 Thecc1EG042643 Thecc1EG041570 Thecc1EG011700 Thecc1EG033910 Thecc1EG002312 Thecc1EG029915 Thecc1EG021152 Thecc1EG000735 Thecc1EG038216 Thecc1EG002451 Thecc1EG025440 Thecc1EG020399 Thecc1EG002708 Thecc1EG029067 Thecc1EG006385 Thecc1EG018893 Thecc1EG018657 Thecc1EG037297 Thecc1EG010177 Thecc1EG000847 Thecc1EG007064 Thecc1EG013937 Thecc1EG022104 Thecc1EG019771
Thecc1EG010460 Thecc1EG030544 Thecc1EG015761 Thecc1EG036925 Thecc1EG033777 Thecc1EG001011 Thecc1EG021095 Thecc1EG037941 Thecc1EG024420 Thecc1EG022890 Thecc1EG031256 Thecc1EG025953 Thecc1EG037057 Thecc1EG001436 Thecc1EG012252 Thecc1EG030434 Thecc1EG016657 Thecc1EG021287 Thecc1EG001679 Thecc1EG014133 Thecc1EG041568 Thecc1EG019353 Thecc1EG046795 Thecc1EG001934 Thecc1EG035596
Thecc1EG026018 Thecc1EG028752 Thecc1EG034061 Thecc1EG031575 Thecc1EG015901 Thecc1EG042567 Thecc1EG001135 Thecc1EG026386 Thecc1EG001811 Thecc1EG005661 Thecc1EG007216 Thecc1EG026799 Thecc1EG030171 Thecc1EG031227 Thecc1EG011736 Thecc1EG016253 Thecc1EG034482 Thecc1EG029469 Thecc1EG029986 Thecc1EG016264 Thecc1EG029186 Thecc1EG008076 Thecc1EG037272 Thecc1EG007543 Thecc1EG036437
Thecc1EG034606 Thecc1EG042402 Thecc1EG037504 Thecc1EG020035 Thecc1EG015412 Thecc1EG042394 Thecc1EG019054 Thecc1EG029622 Thecc1EG016424 Thecc1EG019732 Thecc1EG029062 Thecc1EG042053 Thecc1EG003326 Thecc1EG006071 Thecc1EG015708 Thecc1EG001389 Thecc1EG005481 Thecc1EG029797 Thecc1EG041375 Thecc1EG011857 Thecc1EG036874 Thecc1EG044723 Thecc1EG026484 Thecc1EG029830 Thecc1EG016163
Thecc1EG007826 Thecc1EG019806 Thecc1EG034633 Thecc1EG019377 Thecc1EG000219 Thecc1EG032982 Thecc1EG030587 Thecc1EG000678 Thecc1EG005520 Thecc1EG004732 Thecc1EG002724 Thecc1EG000161 Thecc1EG033297 Thecc1EG029380 Thecc1EG038627 Thecc1EG035510 Thecc1EG025207 Thecc1EG037495 Thecc1EG042494 Thecc1EG029027 Thecc1EG003961 Thecc1EG020508 Thecc1EG024876 Thecc1EG011741 Thecc1EG005613
Thecc1EG041755 Thecc1EG000115 Thecc1EG042397 Thecc1EG019652 Thecc1EG007687 Thecc1EG014984 Thecc1EG030369 Thecc1EG034159 Thecc1EG031994 Thecc1EG005639 Thecc1EG021383 Thecc1EG040980 Thecc1EG030862 Thecc1EG030632 Thecc1EG006896 Thecc1EG021537 Thecc1EG015414 Thecc1EG037730 Thecc1EG021382 Thecc1EG036220 Thecc1EG004314 Thecc1EG006072 Thecc1EG034781 Thecc1EG021227 Thecc1EG023100
Thecc1EG041599 Thecc1EG024996 Thecc1EG000393 Thecc1EG022727 Thecc1EG041186 Thecc1EG014586 Thecc1EG012152 Thecc1EG002115 Thecc1EG025509 Thecc1EG024604 Thecc1EG034224 Thecc1EG041432 Thecc1EG000846 Thecc1EG011052 Thecc1EG001108 Thecc1EG030902 Thecc1EG041870 Thecc1EG045183 Thecc1EG029901 Thecc1EG028774 Thecc1EG041990 Thecc1EG032339 Thecc1EG002949 Thecc1EG029714 Thecc1EG025008
Thecc1EG042210 Thecc1EG006655 Thecc1EG001024 Thecc1EG014673 Thecc1EG032086 Thecc1EG027764 Thecc1EG027178 Thecc1EG029545 Thecc1EG041269 Thecc1EG004020 Thecc1EG029735 Thecc1EG024468 Thecc1EG045385 Thecc1EG006638 Thecc1EG041272 Thecc1EG020683 Thecc1EG014480 Thecc1EG041705 Thecc1EG000032 Thecc1EG022388 Thecc1EG011475 Thecc1EG037526 Thecc1EG036797 Thecc1EG041566 Thecc1EG006157
Thecc1EG036558 Thecc1EG021783 Thecc1EG007091 Thecc1EG030715 Thecc1EG039428 Thecc1EG007651 Thecc1EG018546 Thecc1EG019473 Thecc1EG021133 Thecc1EG015153 Thecc1EG021210 Thecc1EG044447 Thecc1EG044781 Thecc1EG032303 Thecc1EG002880 Thecc1EG042464 Thecc1EG012601 Thecc1EG002303 Thecc1EG045050 Thecc1EG019977 Thecc1EG037196 Thecc1EG007908 Thecc1EG039863 Thecc1EG040710 Thecc1EG003148
Thecc1EG025021 Thecc1EG038016 Thecc1EG042313 Thecc1EG047002 Thecc1EG005014 Thecc1EG030285 Thecc1EG006493 Thecc1EG037247 Thecc1EG024883 Thecc1EG034653 Thecc1EG000914 Thecc1EG041338 Thecc1EG004570 Thecc1EG025622 Thecc1EG005597 Thecc1EG034745 Thecc1EG004214 Thecc1EG001404 Thecc1EG026026 Thecc1EG000281 Thecc1EG005336 Thecc1EG030417 Thecc1EG006549 Thecc1EG030277 Thecc1EG033466
Thecc1EG015379 Thecc1EG021525 Thecc1EG027113 Thecc1EG035209 Thecc1EG020344 Thecc1EG018746 Thecc1EG021475 Thecc1EG030743 Thecc1EG021449 Thecc1EG043037 Thecc1EG020097 Thecc1EG017000 Thecc1EG036503 Thecc1EG025414 Thecc1EG019507 Thecc1EG025029 Thecc1EG012129 Thecc1EG031436 Thecc1EG042636 Thecc1EG037406 Thecc1EG030311 Thecc1EG015837 Thecc1EG006557 Thecc1EG012104 Thecc1EG014855
Thecc1EG034134 Thecc1EG044334 Thecc1EG032170 Thecc1EG036847 Thecc1EG016467 Thecc1EG044764 Thecc1EG025014 Thecc1EG000540 Thecc1EG024842 Thecc1EG027369 Thecc1EG021255 Thecc1EG015517 Thecc1EG008599 Thecc1EG015881 Thecc1EG000844 Thecc1EG000586 Thecc1EG042429 Thecc1EG021800 Thecc1EG014885 Thecc1EG045324 Thecc1EG004064 Thecc1EG011959 Thecc1EG011747 Thecc1EG001714 Thecc1EG034474
Thecc1EG042577 Thecc1EG033598 Thecc1EG001988 Thecc1EG003802 Thecc1EG017122 Thecc1EG045611 Thecc1EG003560 Thecc1EG012815 Thecc1EG025358 Thecc1EG025867 Thecc1EG006422 Thecc1EG000233 Thecc1EG041732 Thecc1EG019201 Thecc1EG019879 Thecc1EG020438 Thecc1EG019219 Thecc1EG004085 Thecc1EG033830 Thecc1EG016022 Thecc1EG033747 Thecc1EG024816 Thecc1EG026143 Thecc1EG021445 Thecc1EG011893
Thecc1EG004651 Thecc1EG002442 Thecc1EG045081 Thecc1EG042248 Thecc1EG040398 Thecc1EG033792 Thecc1EG031733 Thecc1EG014781 Thecc1EG010752 Thecc1EG021948 Thecc1EG021390 Thecc1EG031728 Thecc1EG042646 Thecc1EG046853 Thecc1EG022183 Thecc1EG007760 Thecc1EG007537 Thecc1EG007343 Thecc1EG017261 Thecc1EG011692 Thecc1EG007357 Thecc1EG004414 Thecc1EG037023 Thecc1EG034215 Thecc1EG018704
Thecc1EG011869 Thecc1EG019106 Thecc1EG032650 Thecc1EG011285 Thecc1EG021437 Thecc1EG012366 Thecc1EG030460 Thecc1EG036796 Thecc1EG000732 Thecc1EG035207 Thecc1EG018039 Thecc1EG043101 Thecc1EG004212 Thecc1EG006319 Thecc1EG037674 Thecc1EG031411 Thecc1EG036461 Thecc1EG041918 Thecc1EG007236 Thecc1EG034249 Thecc1EG021447 Thecc1EG020003 Thecc1EG006887 Thecc1EG045247 Thecc1EG042465
Thecc1EG031487 Thecc1EG026773 Thecc1EG001028 Thecc1EG031582 Thecc1EG028990 Thecc1EG017359 Thecc1EG040596 Thecc1EG020178 Thecc1EG041841 Thecc1EG045270 Thecc1EG029586 Thecc1EG002926 Thecc1EG034645 Thecc1EG012349 Thecc1EG030550 Thecc1EG030735 Thecc1EG035210 Thecc1EG031592 Thecc1EG020095 Thecc1EG034928 Thecc1EG033907 Thecc1EG003907 Thecc1EG034624 Thecc1EG036486 Thecc1EG034801
Thecc1EG007219 Thecc1EG040511 Thecc1EG006514 Thecc1EG005427 Thecc1EG017065 Thecc1EG014702 Thecc1EG030428 Thecc1EG022212 Thecc1EG042205 Thecc1EG021208 Thecc1EG041840 Thecc1EG016182 Thecc1EG030219 Thecc1EG022023 Thecc1EG034599 Thecc1EG027346 Thecc1EG007010 Thecc1EG008850 Thecc1EG043921 Thecc1EG036937 Thecc1EG011483 Thecc1EG030526 Thecc1EG026646 Thecc1EG019958 Thecc1EG043753
Thecc1EG026181 Thecc1EG038448 Thecc1EG006316 Thecc1EG026494 Thecc1EG025535 Thecc1EG045115 Thecc1EG017724 Thecc1EG015114 Thecc1EG031944 Thecc1EG026550 Thecc1EG007624 Thecc1EG010369 Thecc1EG026185 Thecc1EG020613 Thecc1EG026394 Thecc1EG016368 Thecc1EG015646 Thecc1EG014058 Thecc1EG034044 Thecc1EG028849 Thecc1EG020081 Thecc1EG005991 Thecc1EG007200 Thecc1EG015277 Thecc1EG008224
Thecc1EG017286 Thecc1EG008431 Thecc1EG006343 Thecc1EG035121 Thecc1EG000307 Thecc1EG016402 Thecc1EG025421 Thecc1EG027821 Thecc1EG021666 Thecc1EG004650 Thecc1EG007403 Thecc1EG000578 Thecc1EG020412 Thecc1EG002667 Thecc1EG008139 Thecc1EG041207 Thecc1EG022485 Thecc1EG001516 Thecc1EG015951 Thecc1EG033978 Thecc1EG016664 Thecc1EG016010 Thecc1EG033459 Thecc1EG029638 Thecc1EG034541
Thecc1EG027587 Thecc1EG014765 Thecc1EG038071 Thecc1EG042979 Thecc1EG009397 Thecc1EG001680 Thecc1EG034618 Thecc1EG011949 Thecc1EG022047 Thecc1EG029920 Thecc1EG015397 Thecc1EG021787 Thecc1EG019899 Thecc1EG026673 Thecc1EG036615 Thecc1EG014506 Thecc1EG037675 Thecc1EG025762 Thecc1EG039594 Thecc1EG026125 Thecc1EG020987 Thecc1EG010481 Thecc1EG015609 Thecc1EG036637 Thecc1EG005189
Thecc1EG038085 Thecc1EG022010 Thecc1EG001180 Thecc1EG029929 Thecc1EG016614 Thecc1EG042217 Thecc1EG014287 Thecc1EG016972 Thecc1EG029785 Thecc1EG024180 Thecc1EG043281 Thecc1EG042903 Thecc1EG021932 Thecc1EG014909 Thecc1EG001513 Thecc1EG006686 Thecc1EG047019 Thecc1EG025235 Thecc1EG026037 Thecc1EG031359 Thecc1EG016261 Thecc1EG024344 Thecc1EG025340 Thecc1EG007623 Thecc1EG027584
Thecc1EG037291 Thecc1EG032992 Thecc1EG035192 Thecc1EG016493 Thecc1EG020500 Thecc1EG040504 Thecc1EG023447 Thecc1EG024825 Thecc1EG016230 Thecc1EG026592 Thecc1EG015987 Thecc1EG029454 Thecc1EG020051 Thecc1EG021101 Thecc1EG001345 Thecc1EG015314 Thecc1EG011870 Thecc1EG021186 Thecc1EG014862 Thecc1EG041219 Thecc1EG019998 Thecc1EG037695 Thecc1EG026936 Thecc1EG029678 Thecc1EG018679
Thecc1EG037420 Thecc1EG041595 Thecc1EG000317 Thecc1EG046804 Thecc1EG002875 Thecc1EG019994 Thecc1EG042759 Thecc1EG026320 Thecc1EG025179 Thecc1EG000303 Thecc1EG016426 Thecc1EG037001 Thecc1EG024665 Thecc1EG029625 Thecc1EG031413 Thecc1EG041671 Thecc1EG005318 Thecc1EG020032 Thecc1EG036978 Thecc1EG043278 Thecc1EG039837 Thecc1EG023073 Thecc1EG026408 Thecc1EG029316 Thecc1EG038441
Thecc1EG022309 Thecc1EG044749 Thecc1EG010971 Thecc1EG034731 Thecc1EG029976 Thecc1EG043681 Thecc1EG036862 Thecc1EG030184 Thecc1EG003511 Thecc1EG015405 Thecc1EG026665 Thecc1EG026652 Thecc1EG019488 Thecc1EG038026 Thecc1EG046995 Thecc1EG005405 Thecc1EG003416 Thecc1EG038368 Thecc1EG010374 Thecc1EG025707 Thecc1EG044626 Thecc1EG000481 Thecc1EG015928 Thecc1EG006227 Thecc1EG042784
Thecc1EG019999 Thecc1EG043405 Thecc1EG022295 Thecc1EG001871 Thecc1EG015855 Thecc1EG032267 Thecc1EG028581 Thecc1EG028679 Thecc1EG025373 Thecc1EG005841 Thecc1EG030788 Thecc1EG018485 Thecc1EG002091 Thecc1EG008263 Thecc1EG041725 Thecc1EG006823 Thecc1EG000059 Thecc1EG035123 Thecc1EG005358 Thecc1EG011972 Thecc1EG045249 Thecc1EG025265 Thecc1EG026861 Thecc1EG032294 Thecc1EG015148
Thecc1EG019932 Thecc1EG018678 Thecc1EG017172 Thecc1EG021375 Thecc1EG037817 Thecc1EG007763 Thecc1EG001649 Thecc1EG031368 Thecc1EG039194 Thecc1EG030090 Thecc1EG001465 Thecc1EG024890 Thecc1EG044382 Thecc1EG008018 Thecc1EG026872 Thecc1EG046833 Thecc1EG042049 Thecc1EG008927 Thecc1EG003777 Thecc1EG007981 Thecc1EG041137 Thecc1EG019503 Thecc1EG007377 Thecc1EG042805 Thecc1EG014432
Thecc1EG045127 Thecc1EG025730 Thecc1EG037099 Thecc1EG000194 Thecc1EG015176 Thecc1EG000499 Thecc1EG034709 Thecc1EG045601 Thecc1EG044717 Thecc1EG014913 Thecc1EG010179 Thecc1EG004306 Thecc1EG037836 Thecc1EG038852 Thecc1EG038900 Thecc1EG026488 Thecc1EG015462 Thecc1EG002430 Thecc1EG032576 Thecc1EG017101 Thecc1EG019623 Thecc1EG000149 Thecc1EG020747 Thecc1EG016883 Thecc1EG007947
Thecc1EG046905 Thecc1EG041142 Thecc1EG034308 Thecc1EG027157 Thecc1EG026132 Thecc1EG018957 Thecc1EG022207 Thecc1EG036868 Thecc1EG041094 Thecc1EG031477 Thecc1EG016469 Thecc1EG034680 Thecc1EG039235 Thecc1EG002591 Thecc1EG016608 Thecc1EG001699 Thecc1EG005878 Thecc1EG025030 Thecc1EG013357 Thecc1EG034650 Thecc1EG031319 Thecc1EG016073 Thecc1EG011388 Thecc1EG025809 Thecc1EG013936
Thecc1EG029960 Thecc1EG008129 Thecc1EG015157 Thecc1EG036809 Thecc1EG037348 Thecc1EG033834 Thecc1EG001860 Thecc1EG014961 Thecc1EG018685 Thecc1EG040556 Thecc1EG014548 Thecc1EG045559 Thecc1EG001273 Thecc1EG019031 Thecc1EG044428 Thecc1EG034652 Thecc1EG038478 Thecc1EG042401 Thecc1EG024932 Thecc1EG020937 Thecc1EG016119 Thecc1EG034104 Thecc1EG004450 Thecc1EG019484 Thecc1EG007977
Thecc1EG015442 Thecc1EG011518 Thecc1EG037084 Thecc1EG045180 Thecc1EG041571 Thecc1EG000839 Thecc1EG019590 Thecc1EG002521 Thecc1EG014369 Thecc1EG011230 Thecc1EG008069 Thecc1EG031635 Thecc1EG035232 Thecc1EG039394 Thecc1EG034105 Thecc1EG038129 Thecc1EG041935 Thecc1EG011915 Thecc1EG025670 Thecc1EG038498 Thecc1EG035251 Thecc1EG026387 Thecc1EG021205 Thecc1EG005820 Thecc1EG019282
Thecc1EG029265 Thecc1EG005430 Thecc1EG005934 Thecc1EG034479 Thecc1EG006219 Thecc1EG012067 Thecc1EG046779 Thecc1EG025859 Thecc1EG026811 Thecc1EG037029 Thecc1EG021198 Thecc1EG020539 Thecc1EG040507 Thecc1EG017656 Thecc1EG026489 Thecc1EG004326 Thecc1EG029579 Thecc1EG024360 Thecc1EG000814 Thecc1EG014597 Thecc1EG022754 Thecc1EG013691 Thecc1EG031869 Thecc1EG027634 Thecc1EG020715
Thecc1EG029420 Thecc1EG022261 Thecc1EG000434 Thecc1EG001168 Thecc1EG045318 Thecc1EG025772 Thecc1EG021438 Thecc1EG036844 Thecc1EG006214 Thecc1EG026348 Thecc1EG008956 Thecc1EG000262 Thecc1EG030345 Thecc1EG042373 Thecc1EG042211 Thecc1EG042518 Thecc1EG004164 Thecc1EG029645 Thecc1EG000287 Thecc1EG014161 Thecc1EG034096 Thecc1EG026737 Thecc1EG029768 Thecc1EG031734 Thecc1EG021865
Thecc1EG026447 Thecc1EG040876 Thecc1EG006518 Thecc1EG006399 Thecc1EG001815 Thecc1EG002067 Thecc1EG011246 Thecc1EG039376 Thecc1EG046752 Thecc1EG018676 Thecc1EG028680 Thecc1EG001343 Thecc1EG020052 Thecc1EG015404 Thecc1EG020794 Thecc1EG011306 Thecc1EG041535 Thecc1EG005017 Thecc1EG005132 Thecc1EG030286 Thecc1EG029868 Thecc1EG035638 Thecc1EG031769 Thecc1EG006491 Thecc1EG036773
Thecc1EG038567 Thecc1EG008128 Thecc1EG043105 Thecc1EG010419 Thecc1EG011307 Thecc1EG036442 Thecc1EG027175 Thecc1EG015683 Thecc1EG030813 Thecc1EG043021 Thecc1EG002134 Thecc1EG030370 Thecc1EG007005 Thecc1EG014929 Thecc1EG026350 Thecc1EG019653 Thecc1EG005047 Thecc1EG003056 Thecc1EG025537 Thecc1EG037574 Thecc1EG039973 Thecc1EG013044 Thecc1EG025368 Thecc1EG006992 Thecc1EG045582
Thecc1EG015451 Thecc1EG007505 Thecc1EG020906 Thecc1EG015291 Thecc1EG043205 Thecc1EG014021 Thecc1EG043585 Thecc1EG038330 Thecc1EG012028 Thecc1EG006407 Thecc1EG034661 Thecc1EG016039 Thecc1EG025755 Thecc1EG011900 Thecc1EG000990 Thecc1EG003791 Thecc1EG024783 Thecc1EG018983 Thecc1EG041951 Thecc1EG007517 Thecc1EG006920 Thecc1EG002263 Thecc1EG020121 Thecc1EG031955 Thecc1EG005215
Thecc1EG012083 Thecc1EG030557 Thecc1EG027586 Thecc1EG006630 Thecc1EG000602 Thecc1EG026413 Thecc1EG027333 Thecc1EG030836 Thecc1EG012388 Thecc1EG010361 Thecc1EG007303 Thecc1EG001188 Thecc1EG007118 Thecc1EG010077 Thecc1EG002055 Thecc1EG033458 Thecc1EG028743 Thecc1EG045111 Thecc1EG026729 Thecc1EG022394 Thecc1EG045615 Thecc1EG038171 Thecc1EG014352 Thecc1EG025319 Thecc1EG029501
Thecc1EG043414 Thecc1EG025264 Thecc1EG018715 Thecc1EG010257 Thecc1EG006709 Thecc1EG039291 Thecc1EG044454 Thecc1EG042703 Thecc1EG025935 Thecc1EG045384 Thecc1EG035165 Thecc1EG025924 Thecc1EG006976 Thecc1EG018164 Thecc1EG020203 Thecc1EG043239 Thecc1EG014553 Thecc1EG021664 Thecc1EG005252 Thecc1EG029410 Thecc1EG010559 Thecc1EG016821 Thecc1EG027709 Thecc1EG029034 Thecc1EG037576
Thecc1EG030192 Thecc1EG032235 Thecc1EG025706 Thecc1EG033029 Thecc1EG031798 Thecc1EG015219 Thecc1EG011813 Thecc1EG025033 Thecc1EG046682 Thecc1EG011906 Thecc1EG002266 Thecc1EG047098 Thecc1EG019198 Thecc1EG008826 Thecc1EG006616 Thecc1EG012943 Thecc1EG042219 Thecc1EG028749 Thecc1EG011269 Thecc1EG021265 Thecc1EG046330 Thecc1EG030637 Thecc1EG022015 Thecc1EG008025 Thecc1EG043415
Thecc1EG046673 Thecc1EG005784 Thecc1EG019838 Thecc1EG026075 Thecc1EG002399 Thecc1EG015921 Thecc1EG024160 Thecc1EG014116 Thecc1EG043724 Thecc1EG029922 Thecc1EG034983 Thecc1EG042869 Thecc1EG022063 Thecc1EG019096 Thecc1EG027345 Thecc1EG028337 Thecc1EG029904 Thecc1EG020608 Thecc1EG005643 Thecc1EG014957 Thecc1EG017247 Thecc1EG038001 Thecc1EG015329 Thecc1EG019749 Thecc1EG011500
Thecc1EG017262 Thecc1EG044777 Thecc1EG015729 Thecc1EG034454 Thecc1EG037770 Thecc1EG003999 Thecc1EG017309 Thecc1EG021726 Thecc1EG029160 Thecc1EG027165 Thecc1EG031134 Thecc1EG041215 Thecc1EG007034 Thecc1EG005783 Thecc1EG030139 Thecc1EG018962 Thecc1EG023926 Thecc1EG041501 Thecc1EG003033 Thecc1EG002071 Thecc1EG027011 Thecc1EG036347 Thecc1EG032395 Thecc1EG010085 Thecc1EG012272
Thecc1EG000831 Thecc1EG012751 Thecc1EG022692 Thecc1EG006195 Thecc1EG041081 Thecc1EG027848 Thecc1EG030552 Thecc1EG011076 Thecc1EG001878 Thecc1EG028859 Thecc1EG025578 Thecc1EG012024 Thecc1EG002307 Thecc1EG026228 Thecc1EG019824 Thecc1EG004292 Thecc1EG029432 Thecc1EG036375 Thecc1EG005473 Thecc1EG034368 Thecc1EG000299 Thecc1EG005786 Thecc1EG039098 Thecc1EG035565 Thecc1EG016914
Thecc1EG037613 Thecc1EG023137 Thecc1EG041593 Thecc1EG020973 Thecc1EG000763 Thecc1EG012063 Thecc1EG008453 Thecc1EG040241 Thecc1EG008435 Thecc1EG028856 Thecc1EG037452 Thecc1EG034527 Thecc1EG015562 Thecc1EG008141 Thecc1EG018977 Thecc1EG022557 Thecc1EG034095 Thecc1EG035511 Thecc1EG025883 Thecc1EG036994 Thecc1EG029821 Thecc1EG030977 Thecc1EG024364 Thecc1EG002254 Thecc1EG046918
Thecc1EG001970 Thecc1EG029416 Thecc1EG042174 Thecc1EG013641 Thecc1EG032808 Thecc1EG026588 Thecc1EG005854 Thecc1EG009543 Thecc1EG010472 Thecc1EG020517 Thecc1EG030282 Thecc1EG006851 Thecc1EG029442 Thecc1EG012219 Thecc1EG000551 Thecc1EG011630 Thecc1EG007638 Thecc1EG030912 Thecc1EG021767 Thecc1EG000402 Thecc1EG035086 Thecc1EG044412 Thecc1EG001738 Thecc1EG034035 Thecc1EG046799
Thecc1EG019051 Thecc1EG006154 Thecc1EG036770 Thecc1EG040388 Thecc1EG000650 Thecc1EG035323 Thecc1EG029973 Thecc1EG002030 Thecc1EG038629 Thecc1EG010485 Thecc1EG015221 Thecc1EG006435 Thecc1EG006287 Thecc1EG027316 Thecc1EG000693 Thecc1EG016968 Thecc1EG016006 Thecc1EG001139 Thecc1EG007812 Thecc1EG037841 Thecc1EG001209 Thecc1EG027897 Thecc1EG030213 Thecc1EG020858 Thecc1EG015395
Thecc1EG032245 Thecc1EG011966 Thecc1EG030809 Thecc1EG033476 Thecc1EG028740 Thecc1EG015049 Thecc1EG022121 Thecc1EG026317 Thecc1EG016908 Thecc1EG046872 Thecc1EG034898 Thecc1EG015616 Thecc1EG030431 Thecc1EG026833 Thecc1EG032112 Thecc1EG014925 Thecc1EG042257 Thecc1EG042734 Thecc1EG014126 Thecc1EG034945 Thecc1EG017296 Thecc1EG008736 Thecc1EG022174 Thecc1EG040096 Thecc1EG008062
Thecc1EG038452 Thecc1EG001175 Thecc1EG000921 Thecc1EG031960 Thecc1EG025077 Thecc1EG006624 Thecc1EG036355 Thecc1EG014494 Thecc1EG027144 Thecc1EG032737 Thecc1EG003536 Thecc1EG004628 Thecc1EG035279 Thecc1EG036565 Thecc1EG037554 Thecc1EG029406 Thecc1EG000426 Thecc1EG021121 Thecc1EG002058 Thecc1EG021317 Thecc1EG000336 Thecc1EG038156 Thecc1EG015711 Thecc1EG031094 Thecc1EG032937
Thecc1EG047030 Thecc1EG006266 Thecc1EG042157 Thecc1EG037607 Thecc1EG045371 Thecc1EG037795 Thecc1EG013957 Thecc1EG020779 Thecc1EG042504 Thecc1EG036320 Thecc1EG004218 Thecc1EG024628 Thecc1EG015731 Thecc1EG005650 Thecc1EG016940 Thecc1EG030654 Thecc1EG014683 Thecc1EG017202 Thecc1EG027160 Thecc1EG000590 Thecc1EG008233 Thecc1EG021310 Thecc1EG000297 Thecc1EG001822 Thecc1EG000204
Thecc1EG030392 Thecc1EG025979 Thecc1EG005440 Thecc1EG042355 Thecc1EG027377 Thecc1EG015600 Thecc1EG034339 Thecc1EG032488 Thecc1EG042331 Thecc1EG029082 Thecc1EG021955 Thecc1EG010837 Thecc1EG030916 Thecc1EG031206 Thecc1EG025855 Thecc1EG013176 Thecc1EG046843 Thecc1EG038694 Thecc1EG025733 Thecc1EG021747 Thecc1EG029141 Thecc1EG038184 Thecc1EG044779 Thecc1EG014780 Thecc1EG001550
Thecc1EG008400 Thecc1EG000134 Thecc1EG024058 Thecc1EG005743 Thecc1EG021881 Thecc1EG001796 Thecc1EG012084 Thecc1EG018828 Thecc1EG002500 Thecc1EG034056 Thecc1EG017237 Thecc1EG025144 Thecc1EG000577 Thecc1EG035091 Thecc1EG018573 Thecc1EG016252 Thecc1EG046676 Thecc1EG006370 Thecc1EG025838 Thecc1EG027272 Thecc1EG043918 Thecc1EG010631 Thecc1EG046088 Thecc1EG018509 Thecc1EG045477
Thecc1EG007428 Thecc1EG030865 Thecc1EG040701 Thecc1EG021298 Thecc1EG030481 Thecc1EG022083 Thecc1EG007327 Thecc1EG033375 Thecc1EG021778 Thecc1EG024521 Thecc1EG029389 Thecc1EG033778 Thecc1EG003974 Thecc1EG002146 Thecc1EG018968 Thecc1EG007246 Thecc1EG016891 Thecc1EG036579 Thecc1EG015345 Thecc1EG020768 Thecc1EG034366 Thecc1EG011737 Thecc1EG015946 Thecc1EG011165 Thecc1EG034892
Thecc1EG013502 Thecc1EG021150 Thecc1EG040327 Thecc1EG021553 Thecc1EG034549 Thecc1EG000824 Thecc1EG016549 Thecc1EG033500 Thecc1EG000023 Thecc1EG033816 Thecc1EG026721 Thecc1EG042753 Thecc1EG017927 Thecc1EG039219 Thecc1EG045223 Thecc1EG044493 Thecc1EG001581 Thecc1EG007397 Thecc1EG000988 Thecc1EG014476 Thecc1EG019284 Thecc1EG022441 Thecc1EG025514 Thecc1EG011746 Thecc1EG019400
Thecc1EG016967 Thecc1EG011133 Thecc1EG008900 Thecc1EG016830 Thecc1EG026746 Thecc1EG007385 Thecc1EG021777 Thecc1EG029795 Thecc1EG011591 Thecc1EG029358 Thecc1EG024820 Thecc1EG007122 Thecc1EG032529 Thecc1EG010806 Thecc1EG037986 Thecc1EG041457 Thecc1EG029467 Thecc1EG034306 Thecc1EG006989 Thecc1EG001267 Thecc1EG042529 Thecc1EG026055 Thecc1EG029502 Thecc1EG041962 Thecc1EG040948
Thecc1EG031968 Thecc1EG003070 Thecc1EG008095 Thecc1EG036752 Thecc1EG041132 Thecc1EG042704 Thecc1EG004584 Thecc1EG027118 Thecc1EG042741 Thecc1EG021058 Thecc1EG037307 Thecc1EG032409 Thecc1EG033763 Thecc1EG014721 Thecc1EG004812 Thecc1EG005045 Thecc1EG025819 Thecc1EG032365 Thecc1EG011171 Thecc1EG041446 Thecc1EG017289 Thecc1EG013043 Thecc1EG042876 Thecc1EG016951 Thecc1EG045151
Thecc1EG004658 Thecc1EG017310 Thecc1EG014204 Thecc1EG045366 Thecc1EG031083 Thecc1EG020928 Thecc1EG011584 Thecc1EG043755 Thecc1EG038417 Thecc1EG034776 Thecc1EG008492 Thecc1EG017112 Thecc1EG011912 Thecc1EG041074 Thecc1EG039426 Thecc1EG041504 Thecc1EG006466 Thecc1EG021705 Thecc1EG038413 Thecc1EG026532 Thecc1EG006244 Thecc1EG004565 Thecc1EG025849 Thecc1EG039839 Thecc1EG016725
Thecc1EG023143 Thecc1EG041357 Thecc1EG003899 Thecc1EG021737 Thecc1EG042182 Thecc1EG028352 Thecc1EG034384 Thecc1EG021542 Thecc1EG022828 Thecc1EG014743 Thecc1EG022085 Thecc1EG038180 Thecc1EG006586 Thecc1EG017282 Thecc1EG016300 Thecc1EG042326 Thecc1EG022282 Thecc1EG033188 Thecc1EG001665 Thecc1EG039404 Thecc1EG007921 Thecc1EG024066 Thecc1EG015974 Thecc1EG038049 Thecc1EG006094
Thecc1EG037835 Thecc1EG036506 Thecc1EG032127 Thecc1EG019854 Thecc1EG037159 Thecc1EG011577 Thecc1EG025160 Thecc1EG035456 Thecc1EG027234 Thecc1EG006698 Thecc1EG038138 Thecc1EG014462 Thecc1EG007544 Thecc1EG038565 Thecc1EG026606 Thecc1EG038737 Thecc1EG017029 Thecc1EG022172 Thecc1EG002200 Thecc1EG025607 Thecc1EG001044 Thecc1EG037006 Thecc1EG026280 Thecc1EG027560 Thecc1EG037724
Thecc1EG030507 Thecc1EG020103 Thecc1EG006720 Thecc1EG026445 Thecc1EG013723 Thecc1EG000619 Thecc1EG000873 Thecc1EG020140 Thecc1EG028663 Thecc1EG042098 Thecc1EG039088 Thecc1EG034708 Thecc1EG026622 Thecc1EG007202 Thecc1EG016130 Thecc1EG021485 Thecc1EG038315 Thecc1EG003994 Thecc1EG007770 Thecc1EG000157 Thecc1EG002179 Thecc1EG036983 Thecc1EG031662 Thecc1EG027507 Thecc1EG027075
Thecc1EG034391 Thecc1EG021273 Thecc1EG011138 Thecc1EG019901 Thecc1EG031876 Thecc1EG026716 Thecc1EG039852 Thecc1EG023478 Thecc1EG016723 Thecc1EG035789 Thecc1EG008450 Thecc1EG046875 Thecc1EG025626 Thecc1EG020382 Thecc1EG007561 Thecc1EG037051 Thecc1EG007157 Thecc1EG042343 Thecc1EG037373 Thecc1EG041815 Thecc1EG035317 Thecc1EG000725 Thecc1EG014426 Thecc1EG004516 Thecc1EG024993
Thecc1EG006998 Thecc1EG015957 Thecc1EG018447 Thecc1EG035066 Thecc1EG002013 Thecc1EG020384 Thecc1EG030811 Thecc1EG011971 Thecc1EG010658 Thecc1EG004845 Thecc1EG002007 Thecc1EG000670 Thecc1EG016813 Thecc1EG026025 Thecc1EG042806 Thecc1EG019396 Thecc1EG010765 Thecc1EG037251 Thecc1EG000703 Thecc1EG004461 Thecc1EG022362 Thecc1EG016843 Thecc1EG002512 Thecc1EG015411 Thecc1EG028828
Thecc1EG042342 Thecc1EG001395 Thecc1EG024910 Thecc1EG026298 Thecc1EG006894 Thecc1EG014717 Thecc1EG018538 Thecc1EG000642 Thecc1EG005793 Thecc1EG041462 Thecc1EG036465 Thecc1EG005304 Thecc1EG019876 Thecc1EG025058 Thecc1EG016871 Thecc1EG011983 Thecc1EG000801 Thecc1EG029076 Thecc1EG010086 Thecc1EG024345 Thecc1EG024847 Thecc1EG017064 Thecc1EG029260 Thecc1EG001608 Thecc1EG013603
Thecc1EG020397 Thecc1EG035163 Thecc1EG019384 Thecc1EG017195 Thecc1EG017264 Thecc1EG033501 Thecc1EG034579 Thecc1EG021936 Thecc1EG027779 Thecc1EG031836 Thecc1EG039880 Thecc1EG042905 Thecc1EG024797 Thecc1EG029458 Thecc1EG023848 Thecc1EG041329 Thecc1EG032327 Thecc1EG038279 Thecc1EG010231 Thecc1EG021096 Thecc1EG012399 Thecc1EG020251 Thecc1EG015728 Thecc1EG007579 Thecc1EG008928
Thecc1EG016846 Thecc1EG034074 Thecc1EG031642 Thecc1EG026433 Thecc1EG036702 Thecc1EG004328 Thecc1EG044963 Thecc1EG001499 Thecc1EG029078 Thecc1EG014362 Thecc1EG038000 Thecc1EG038029 Thecc1EG002144 Thecc1EG012218 Thecc1EG004229 Thecc1EG044669 Thecc1EG028459 Thecc1EG013430 Thecc1EG004944 Thecc1EG016120 Thecc1EG035198 Thecc1EG023399 Thecc1EG020024 Thecc1EG007949 Thecc1EG000849
Thecc1EG012424 Thecc1EG030972 Thecc1EG042277 Thecc1EG026311 Thecc1EG029257 Thecc1EG026689 Thecc1EG014094 Thecc1EG038170 Thecc1EG001371 Thecc1EG007306 Thecc1EG041354 Thecc1EG010918 Thecc1EG041366 Thecc1EG032573 Thecc1EG019985 Thecc1EG010249 Thecc1EG027633 Thecc1EG000293 Thecc1EG036926 Thecc1EG006534 Thecc1EG029103 Thecc1EG003880 Thecc1EG008611 Thecc1EG000415 Thecc1EG018705
Thecc1EG016486 Thecc1EG018162 Thecc1EG003171 Thecc1EG022582 Thecc1EG026299 Thecc1EG015494 Thecc1EG004627 Thecc1EG007229 Thecc1EG029654 Thecc1EG031182 Thecc1EG023110 Thecc1EG014656 Thecc1EG029974 Thecc1EG016140 Thecc1EG007727 Thecc1EG012057 Thecc1EG040856 Thecc1EG030003 Thecc1EG035225 Thecc1EG007259 Thecc1EG006248 Thecc1EG034517 Thecc1EG001610 Thecc1EG012580 Thecc1EG042538
Thecc1EG025453 Thecc1EG033933 Thecc1EG014504 Thecc1EG044375 Thecc1EG043725 Thecc1EG034473 Thecc1EG020424 Thecc1EG004497 Thecc1EG014704 Thecc1EG017200 Thecc1EG019662 Thecc1EG012430 Thecc1EG038280 Thecc1EG015340 Thecc1EG040834 Thecc1EG034658 Thecc1EG036922 Thecc1EG013026 Thecc1EG034761 Thecc1EG032261 Thecc1EG022005 Thecc1EG016870 Thecc1EG037114 Thecc1EG025757 Thecc1EG008130
Thecc1EG007156 Thecc1EG037939 Thecc1EG006424 Thecc1EG010744 Thecc1EG026802 Thecc1EG005125 Thecc1EG011824 Thecc1EG019850 Thecc1EG006652 Thecc1EG028405 Thecc1EG016675 Thecc1EG036888 Thecc1EG026695 Thecc1EG021213 Thecc1EG002663 Thecc1EG027220 Thecc1EG015676 Thecc1EG015906 Thecc1EG025548 Thecc1EG016019 Thecc1EG015546 Thecc1EG027690 Thecc1EG027261 Thecc1EG016858 Thecc1EG017705
Thecc1EG021670 Thecc1EG040712 Thecc1EG039929 Thecc1EG043479 Thecc1EG008737 Thecc1EG020624 Thecc1EG042545 Thecc1EG004602 Thecc1EG011193 Thecc1EG000370 Thecc1EG016465 Thecc1EG030308 Thecc1EG027266 Thecc1EG044522 Thecc1EG018071 Thecc1EG004431 Thecc1EG008773 Thecc1EG019181 Thecc1EG031114 Thecc1EG026318 Thecc1EG026014 Thecc1EG007044 Thecc1EG027755 Thecc1EG020066 Thecc1EG039796
